Monobactam biosynthesis - Thioflavicoccus mobilis
KEGG pathway tmb00261
Organism: Thioflavicoccus mobilis (Prokaryotes > Bacteria > other Gammaproteobacteria > Thioflavicoccus)
Derived from the reference map by orthology, which does not show that the pathway is active here.
Class: Metabolism > Biosynthesis of other secondary metabolites

Monobactams are beta-lactam antibiotics containing a monocyclic beta-lactam nucleus, which is structurally different from penicillin and cephalosporin core structures with another fused ring. This diagram shows biosynthesis of nocardicin A, a naturally occurring monobactam, via the pentapeptide formed by condensation of L-4-hydroxyphenylglycine (L-pHPG), L-arginine and L-serine. Other naturally occurring monobactams are also shown but the biosynthetic pathway is not yet fully characterized. Sulfazecin and other 3-aminomonobactamic acid derivatives are derived from serine or threonine, and tabtoxinine-beta-lactam is a phytotoxin. Aztreonam, a synthetic monobactam originally isolated as SQ 26,180 from Chromobacterium violaceum, is the first clinically used monobactam.

## Reactions
* L-Aspartate => 4-Phospho-L-aspartate. ATP + L-Aspartate <=> ADP + 4-Phospho-L-aspartate (R00480, EC 2.7.2.4). Catalysed by aspartate kinase: Thimo_2427.
* Sulfate => Adenylyl sulfate. ATP + Sulfate <=> Diphosphate + Adenylyl sulfate (R00529, EC 2.7.7.4). Catalysed by sulfate adenylyltransferase: Thimo_1948.
* Pyruvate + L-Aspartate 4-semialdehyde => (2S,4S)-4-Hydroxy-2,3,4,5-tetrahydrodipicolinate. L-Aspartate 4-semialdehyde + Pyruvate <=> (2S,4S)-4-Hydroxy-2,3,4,5-tetrahydrodipicolinate + H2O (R10147, EC 4.3.3.7). Catalysed by 4-hydroxy-tetrahydrodipicolinate synthase: Thimo_2965.
* (2S,4S)-4-Hydroxy-2,3,4,5-tetrahydrodipicolinate => 2,3,4,5-Tetrahydrodipicolinate. 2,3,4,5-Tetrahydrodipicolinate + NAD+ + H2O <=> (2S,4S)-4-Hydroxy-2,3,4,5-tetrahydrodipicolinate + NADH + H+ (R04198, EC 1.17.1.8). Catalysed by 4-hydroxy-tetrahydrodipicolinate reductase: Thimo_2534.
* (2S,4S)-4-Hydroxy-2,3,4,5-tetrahydrodipicolinate => 2,3,4,5-Tetrahydrodipicolinate. 2,3,4,5-Tetrahydrodipicolinate + NADP+ + H2O <=> (2S,4S)-4-Hydroxy-2,3,4,5-tetrahydrodipicolinate + NADPH + H+ (R04199, EC 1.17.1.8). Catalysed by 4-hydroxy-tetrahydrodipicolinate reductase: Thimo_2534.

## Other genes on the map
* Thimo_2653: aspartate-semialdehyde dehydrogenase, gamma-proteobacterial [K00133; EC 1.2.1.11]
